Amino sugar and nucleotide sugar metabolism - Candidatus Cytomitobacter primus
KEGG pathway cpri00520
Organism: Candidatus Cytomitobacter primus (Prokaryotes > Bacteria > Alphaproteobacteria > Cytomitobacter)
Derived from the reference map by orthology, which does not show that the pathway is active here.
Class: Metabolism > Glycan biosynthesis and metabolism

[UDP-MurNAc biosynthesis, Fru-6P => UDP-MurNAc (module M00995, partly present)]
1) D-Fructose 6-phosphate => D-Glucosamine 6-phosphate. L-Glutamine + D-Fructose 6-phosphate <=> L-Glutamate + D-Glucosamine 6-phosphate (R00768, EC 2.6.1.16). Catalysed by glutamine---fructose-6-phosphate transaminase (isomerizing): glmS (FZC34_00080).
2) D-Glucosamine 6-phosphate <=> alpha-D-Glucosamine 1-phosphate. Reaction R02060. No gene is listed for this step.
3) alpha-D-Glucosamine 1-phosphate => N-Acetyl-alpha-D-glucosamine 1-phosphate. Acetyl-CoA + alpha-D-Glucosamine 1-phosphate <=> CoA + N-Acetyl-alpha-D-glucosamine 1-phosphate (R05332, EC 2.3.1.157). Catalysed by bifunctional UDP-N-acetylglucosamine pyrophosphorylase / glucosamine-1-phosphate N-acetyltransferase: FZC34_00075.
4) N-Acetyl-alpha-D-glucosamine 1-phosphate => UDP-N-acetyl-alpha-D-glucosamine. UTP + N-Acetyl-alpha-D-glucosamine 1-phosphate <=> Diphosphate + UDP-N-acetyl-alpha-D-glucosamine (R00416, EC 2.7.7.23). Catalysed by bifunctional UDP-N-acetylglucosamine pyrophosphorylase / glucosamine-1-phosphate N-acetyltransferase: FZC34_00075.
5) UDP-N-acetyl-alpha-D-glucosamine => UDP-N-acetyl-3-(1-carboxyvinyl)-D-glucosamine. Phosphoenolpyruvate + UDP-N-acetyl-alpha-D-glucosamine <=> UDP-N-acetyl-3-(1-carboxyvinyl)-D-glucosamine + Orthophosphate (R00660, EC 2.5.1.7). Catalysed by UDP-N-acetylglucosamine 1-carboxyvinyltransferase: FZC34_01575.
6) UDP-N-acetyl-3-(1-carboxyvinyl)-D-glucosamine => UDP-N-acetylmuramate. UDP-N-acetylmuramate + NAD+ <=> UDP-N-acetyl-3-(1-carboxyvinyl)-D-glucosamine + NADH + H+ (R03191, EC 1.3.1.98). Catalysed by UDP-N-acetylmuramate dehydrogenase: murB (FZC34_02065). Alternatively: UDP-N-acetylmuramate + NADP+ <=> UDP-N-acetyl-3-(1-carboxyvinyl)-D-glucosamine + NADPH + H+ (R03192, EC 1.3.1.98). Catalysed by UDP-N-acetylmuramate dehydrogenase: murB.

[Further reactions]
D-Mannose 6-phosphate <=> D-Mannose 1-phosphate (R01818, EC 5.4.2.8). Catalysed by phosphomannomutase: FZC34_00460.
